Pathway: Phosphotransferase system (PTS) - Borreliella lanei
KEGG pathway blan02060
Organism: Borreliella lanei (Prokaryotes > Bacteria > Spirochaetota > Borreliella)
Derived from the reference map by orthology, which does not show that the pathway is active here.
Class: Environmental Information Processing > Membrane transport

The phosphoenolpyruvate (PEP)-dependent phosphotransferase system (PTS) is a major mechanism used by bacteria for uptake of carbohydrates, particularly hexoses, hexitols, and disaccharides, where the source of energy is from PEP. The PTS consists of two general components, enzyme I (EI) and histidine phosphocarrier protein (HPr), and of membrane-bound sugar specific permeases (enzymes II). Each enzyme II (EII) complex consists of one or two hydrophobic integral membrane domains (domains C and D) and two hydrophilic domains (domains A and B). EII complexes may exist as distinct proteins or as a single multidomain protein. The PTS catalyzes the uptake of carbohydrates and their conversion into their respective phosphoesters during transport. There are four successive phosphoryl transfers in the PTS. Initial autophosphorylation of EI, using PEP as a substrate, is followed by transfer of the phosphoryl group from EI to HPr. EIIA catalyzes the self-phosphoryl transfer from HPr after which the phosphoryl group is transferred to histidine or cysteine residues of EIIB. The sugar is transported through the membrane-bound EIIC and is phosphorylated by the appropriate sugar-specific EIIB.

[Interactions and regulation (reference wiring, genes placed by orthology)]
* ptsP activates QIA23_02745 [ptsH]/QIA23_03300 [ptsH] by phosphorylation.
* QIA23_02745 [ptsH]/QIA23_03300 [ptsH] activates crr, the complex of QIA23_00130 [malX]/QIA23_01095 [malX]/QIA23_03780 [malX] + crr and the complex of celB + QIA23_00030 [celA] + QIA23_00025 [celC] by phosphorylation.
* crr is linked to D-Glucose 6-phosphate (relation type not given).
* The complex of QIA23_00130 [malX]/QIA23_01095 [malX]/QIA23_03780 [malX] + crr is linked to Maltose 6'-phosphate/D-Glucose 6-phosphate (relation type not given).
* crr is linked to Arbutin 6-phosphate/Salicin 6-phosphate/6-Phospho-beta-D-glucosyl-(1,4)-D-glucose (relation type not given).
* crr is linked to N-Acetylmuramic acid 6-phosphate (relation type not given).
* crr is linked to alpha,alpha'-Trehalose 6-phosphate (relation type not given).
* The complex of celB + QIA23_00030 [celA] + QIA23_00025 [celC] is linked to N,N'-Diacetylchitobiose 6'-phosphate/6-Phospho-beta-D-glucosyl-(1,4)-D-glucose (relation type not given).
* QIA23_02745 [ptsH]/QIA23_03300 [ptsH] activates QIA23_02535 [fruA]/QIA23_03695 [fruA] by phosphorylation.
* D-Glucose is linked to crr (relation type not given).
* pfkB is linked to beta-D-Fructose 1,6-bisphosphate (relation type not given).
* Maltose/D-Glucose is linked to the complex of QIA23_00130 [malX]/QIA23_01095 [malX]/QIA23_03780 [malX] + crr (relation type not given).
* Arbutin/Salicin/Cellobiose is linked to crr (relation type not given).
* alpha,alpha-Trehalose is linked to crr (relation type not given).
* N-Acetylmuramate is linked to crr (relation type not given).
* Cellobiose/Chitobiose is linked to the complex of celB + QIA23_00030 [celA] + QIA23_00025 [celC] (relation type not given).

[Genes]
* ptsP (QIA23_03305): phosphoenolpyruvate--protein phosphotransferase [K08483; EC 2.7.3.9]
* QIA23_02745: HPr family phosphocarrier protein [K02784]
* QIA23_03300: HPr family phosphocarrier protein [K02784]
* crr (QIA23_03310): PTS glucose transporter subunit IIA [K02777; EC 2.7.1.-]
* QIA23_00130: PTS transporter subunit EIIC [K02791; EC 2.7.1.199, 2.7.1.208]
* QIA23_01095: PTS transporter subunit EIIC [K02791; EC 2.7.1.199, 2.7.1.208]
* QIA23_03780: maltose/glucose-specific PTS transporter subunit IIC [K02791; EC 2.7.1.199, 2.7.1.208]
* QIA23_00025: PTS lactose/cellobiose transporter subunit IIA [K02759; EC 2.7.1.196, 2.7.1.205]
* QIA23_00030: PTS sugar transporter subunit IIB [K02760; EC 2.7.1.196, 2.7.1.205]
* celB (QIA23_00020): PTS cellobiose transporter subunit IIC [K02761]
* QIA23_02535: fructose-specific PTS transporter subunit EIIC [K02770; EC 2.7.1.202]
* QIA23_03695: fructose-specific PTS transporter subunit EIIC [K02770; EC 2.7.1.202]
* pfkB (QIA23_03700): 1-phosphofructokinase [K00882; EC 2.7.1.56]
